# Secondary metabolism > terpenoids > isoprenyl diphosphate biosynthesis

Organism: Oryza sativa ssp. indica
Source: MapMan bin assignment (PLAZA 5.0)

Secondary metabolism > terpenoids > isoprenyl diphosphate biosynthesis > geranyl diphosphate synthase complex (1):
- OsR498G0204485000.01

Secondary metabolism > terpenoids > isoprenyl diphosphate biosynthesis > farnesyl diphosphate synthase (5):
- OsR498G0409417400.01
- OsR498G0101844100.01
- OsR498G0101818600.01
- OsR498G0409417800.01
- OsR498G0511273600.01

Secondary metabolism > terpenoids > isoprenyl diphosphate biosynthesis > isoprenyl diphosphate synthase (IDS) (2):
OsR498G0204485000.01, OsR498G0714634400.01

Identifier: 9.1.3
Parent bin: Secondary metabolism > terpenoids
Child terms with annotated genes: Secondary metabolism > terpenoids > isoprenyl diphosphate biosynthesis > geranyl diphosphate synthase complex (1); Secondary metabolism > terpenoids > isoprenyl diphosphate biosynthesis > farnesyl diphosphate synthase (5); Secondary metabolism > terpenoids > isoprenyl diphosphate biosynthesis > isoprenyl diphosphate synthase (IDS) (2)
